IMP biosynthesis via de novo pathway in Jannaschia donghaensis

Class: Purine metabolism. Proteins placed by automatic annotation (unreviewed entries).

Sub-pathway: IMP from 5-formamido-1-(5-phospho-D-ribosyl)imidazole-4-carboxamide
Step 1 of 1: IMP cyclohydrolase (EC 3.5.4.10); phosphoribosylaminoimidazolecarboxamide formyltransferase (EC 2.1.2.3). Genes: purH (JDO7802_00355, A0A0M6YFS0)
  IMP + H2O = 5-formamido-1-(5-phospho-D-ribosyl)imidazole-4-carboxamide [RHEA:18445]
  (6R)-10-formyltetrahydrofolate + 5-amino-1-(5-phospho-beta-D-ribosyl)imidazole-4-carboxamide = 5-formamido-1-(5-phospho-D-ribosyl)imidazole-4-carboxamide + (6S)-5,6,7,8-tetrahydrofolate [RHEA:22192]

Sub-pathway: N(1)-(5-phospho-D-ribosyl)glycinamide from 5-phospho-alpha-D-ribose 1-diphosphate
Step 1 of 2: amidophosphoribosyltransferase (EC 2.4.2.14). Genes: purF (JDO7802_02914, A0A0M6YMY3)
  5-phospho-beta-D-ribosylamine + L-glutamate + diphosphate = 5-phospho-alpha-D-ribose 1-diphosphate + L-glutamine + H2O [RHEA:14905]
Step 2 of 2: phosphoribosylamine--glycine ligase (EC 6.3.4.13). Genes: purD (JDO7802_02976, A0A0M6YMQ9)
  5-phospho-beta-D-ribosylamine + glycine + ATP = N(1)-(5-phospho-beta-D-ribosyl)glycinamide + ADP + phosphate + H(+) [RHEA:17453]

Sub-pathway: N(2)-formyl-N(1)-(5-phospho-D-ribosyl)glycinamide from N(1)-(5-phospho-D-ribosyl)glycinamide (10-formyl THF route)
Step 1 of 1: phosphoribosylglycinamide formyltransferase 1 (EC 2.1.2.2). Genes: purN (JDO7802_03013, A0A0M6YKT6)
  N(1)-(5-phospho-beta-D-ribosyl)glycinamide + (6R)-10-formyltetrahydrofolate = N(2)-formyl-N(1)-(5-phospho-beta-D-ribosyl)glycinamide + (6S)-5,6,7,8-tetrahydrofolate + H(+) [RHEA:15053]

Sub-pathway: 5-amino-1-(5-phospho-D-ribosyl)imidazole from N(2)-formyl-N(1)-(5-phospho-D-ribosyl)glycinamide
Step 1 of 2: phosphoribosylformylglycinamidine synthase (EC 6.3.5.3). Genes: purL (JDO7802_03132, A0A0M6YMG5), purS (JDO7802_03121, A0A0M6YNH8)
  N(2)-formyl-N(1)-(5-phospho-beta-D-ribosyl)glycinamide + L-glutamine + ATP + H2O = 2-formamido-N(1)-(5-O-phospho-beta-D-ribosyl)acetamidine + L-glutamate + ADP + phosphate + H(+) [RHEA:17129]
Step 1 of 2: phosphoribosylformylglycinamidine synthase (EC 6.3.5.3); glutaminase (EC 3.5.1.2). Genes: purQ (JDO7802_03118, A0A0M6YMB5)
  N(2)-formyl-N(1)-(5-phospho-beta-D-ribosyl)glycinamide + L-glutamine + ATP + H2O = 2-formamido-N(1)-(5-O-phospho-beta-D-ribosyl)acetamidine + L-glutamate + ADP + phosphate + H(+) [RHEA:17129]
  L-glutamine + H2O = L-glutamate + NH4(+) [RHEA:15889]
Step 2 of 2: phosphoribosylformylglycinamidine cyclo-ligase (EC 6.3.3.1). Genes: purM (JDO7802_03014, A0A0M6YN79)
  2-formamido-N(1)-(5-O-phospho-beta-D-ribosyl)acetamidine + ATP = 5-amino-1-(5-phospho-beta-D-ribosyl)imidazole + ADP + phosphate + H(+) [RHEA:23032]

Sub-pathway: 5-amino-1-(5-phospho-D-ribosyl)imidazole-4-carboxylate from 5-amino-1-(5-phospho-D-ribosyl)imidazole (N5-CAIR route)
Step 1 of 2: 5-(carboxyamino)imidazole ribonucleotide synthase (EC 6.3.4.18). Genes: purK (JDO7802_00663, A0A0M6YFV5)
  5-amino-1-(5-phospho-beta-D-ribosyl)imidazole + hydrogencarbonate + ATP = 5-carboxyamino-1-(5-phospho-D-ribosyl)imidazole + ADP + phosphate + 2 H(+) [RHEA:19317]
Step 2 of 2: 5-(carboxyamino)imidazole ribonucleotide mutase (EC 5.4.99.18). Genes: purE (JDO7802_00662, A0A0M6YEA8)
  5-carboxyamino-1-(5-phospho-D-ribosyl)imidazole + H(+) = 5-amino-1-(5-phospho-D-ribosyl)imidazole-4-carboxylate [RHEA:13193]

Sub-pathway: 5-amino-1-(5-phospho-D-ribosyl)imidazole-4-carboxamide from 5-amino-1-(5-phospho-D-ribosyl)imidazole-4-carboxylate
Step 1 of 2: phosphoribosylaminoimidazolesuccinocarboxamide synthase (EC 6.3.2.6). Genes: purC (JDO7802_03122, A0A0M6YMF4)
  5-amino-1-(5-phospho-D-ribosyl)imidazole-4-carboxylate + L-aspartate + ATP = (2S)-2-[5-amino-1-(5-phospho-beta-D-ribosyl)imidazole-4-carboxamido]succinate + ADP + phosphate + 2 H(+) [RHEA:22628]
Step 2 of 2: adenylosuccinate lyase (EC 4.3.2.2). Genes: purB (JDO7802_02268, A0A0M6YIR6)
  (2S)-2-[5-amino-1-(5-phospho-beta-D-ribosyl)imidazole-4-carboxamido]succinate = 5-amino-1-(5-phospho-beta-D-ribosyl)imidazole-4-carboxamide + fumarate [RHEA:23920]
  N(6)-(1,2-dicarboxyethyl)-AMP = fumarate + AMP [RHEA:16853]
